Fatty acid beta-oxidation in Spodoptera exigua

Class: Lipid metabolism. Proteins placed by automatic annotation (unreviewed entries).

Member: carnitine O-palmitoyltransferase (EC 2.3.1.21). Genes: HW555_010613 (A0A835G703)
  (R)-carnitine + hexadecanoyl-CoA = O-hexadecanoyl-(R)-carnitine + CoA [RHEA:12661]
Member: enoyl-CoA hydratase (EC 4.2.1.17); 3-hydroxyacyl-CoA dehydrogenase (EC 1.1.1.35); long-chain-3-hydroxyacyl-CoA dehydrogenase (EC 1.1.1.211). Genes: HW555_006542 (A0A835GHN1)
  a (3S)-3-hydroxyacyl-CoA = a (2E)-enoyl-CoA + H2O [RHEA:16105]
  a (3S)-3-hydroxyacyl-CoA + NAD(+) = a 3-oxoacyl-CoA + NADH + H(+) [RHEA:22432]
  a 4-saturated-(3S)-3-hydroxyacyl-CoA = a (3E)-enoyl-CoA + H2O [RHEA:20724]
  (3S)-hydroxyhexadecanoyl-CoA + NAD(+) = 3-oxohexadecanoyl-CoA + NADH + H(+) [RHEA:31159]
  (3S)-hydroxydecanoyl-CoA + NAD(+) = 3-oxodecanoyl-CoA + NADH + H(+) [RHEA:31187]
  (3S)-hydroxyoctanoyl-CoA + NAD(+) = 3-oxooctanoyl-CoA + NADH + H(+) [RHEA:31195]
  (3S)-hydroxyhexadecanoyl-CoA = (2E)-hexadecenoyl-CoA + H2O [RHEA:31163]
  (3S)-3-hydroxydodecanoyl-CoA + NAD(+) = 3-oxododecanoyl-CoA + NADH + H(+) [RHEA:31179]
  (3S)-hydroxyoctanoyl-CoA = (2E)-octenoyl-CoA + H2O [RHEA:31199]
  (3S)-hydroxytetradecanoyl-CoA + NAD(+) = 3-oxotetradecanoyl-CoA + NADH + H(+) [RHEA:31167]
  (3S)-3-hydroxydodecanoyl-CoA = (2E)-dodecenoyl-CoA + H2O [RHEA:31075]
  a long-chain (3S)-3-hydroxy fatty acyl-CoA + NAD(+) = a long-chain 3-oxo-fatty acyl-CoA + NADH + H(+) [RHEA:52656]
  1'-[1,2-di-(9Z,12Z-octadecadienoyl)-sn-glycero-3-phospho]-3'-[1-(9Z,12Z-octadecadienoyl)-sn-glycero-3-phospho]-glycerol + hexadecanoyl-CoA = 1'-[1,2-di-(9Z,12Z-octadecadienoyl)-sn-glycero-3-phospho]-3'-[1-(9Z,12Z-octadecadienoyl)-2-hexadecanoyl-sn-glycero-3-phospho]-glycerol + CoA [RHEA:43680]
  1'-[1,2-di-(9Z,12Z-octadecadienoyl)-sn-glycero-3-phospho]-3'-[1-(9Z,12Z-octadecadienoyl)-sn-glycero-3-phospho]-glycerol + (9Z)-octadecenoyl-CoA = 1'-[1,2-di-(9Z,12Z-octadecadienoyl)-sn-glycero-3-phospho]-3'-[1-(9Z,12Z-octadecadienoyl)-2-(9Z-octadecenoyl)-sn-glycero-3-phospho]-glycerol + CoA [RHEA:43676]
  1'-[1,2-di-(9Z,12Z-octadecadienoyl)-sn-glycero-3-phospho]-3'-[1-(9Z,12Z-octadecadienoyl)-sn-glycero-3-phospho]-glycerol + (9Z,12Z)-octadecadienoyl-CoA = 1',3'-bis-[1,2-di-(9Z,12Z-octadecadienoyl)-sn-glycero-3-phospho]-glycerol + CoA [RHEA:43672]
Member. Genes: ACT21 (A0A1V0M8B1), HW555_009103 (A0A835GCM8)
  4,8-dimethylnonanoyl-CoA + (R)-carnitine = O-4,8-dimethylnonanoyl-(R)-carnitine + CoA [RHEA:44860]
Other members. Genes: HW555_000092 (A0A835GTS1)
